Pathway: Galactose metabolism - Nocardia arthritidis
KEGG pathway nah00052
Organism: Nocardia arthritidis (Prokaryotes > Bacteria > Actinomycetota > Nocardia)
Projected from a reference pathway through KEGG orthologs, so not all of it need apply to this organism.
Only part of this genome's gene assignments is listed here.
Class: Metabolism > Carbohydrate metabolism

UDP-Galf biosynthesis, UDP-Glc => UDP-Galf (module M01004, complete in this genome):
1) UDP-glucose <=> UDP-alpha-D-galactose (R00291, EC 5.1.3.2). Catalysed by UDP-glucose 4-epimerase: F5544_10275, F5544_10745, F5544_10895, galE (F5544_29685), F5544_38715, F5544_41350.
2) UDP-alpha-D-galactose <=> UDP-alpha-D-galactofuranose (R00505, EC 5.4.99.9). Catalysed by UDP-galactopyranose mutase: glf (F5544_00785).

Galactose degradation, Leloir pathway, galactose => alpha-D-glucose-1P (module M00632, partly present):
1) D-Galactose <=> alpha-D-Galactose (R10619, EC 5.1.3.3). Catalysed by aldose 1-epimerase: F5544_21855, F5544_23645.
2) alpha-D-Galactose => alpha-D-Galactose 1-phosphate. ATP + alpha-D-Galactose <=> ADP + alpha-D-Galactose 1-phosphate (R01092, EC 2.7.1.6). Catalysed by galactokinase: galK (F5544_36275).
3) alpha-D-Galactose 1-phosphate + UDP-glucose <=> UDP-alpha-D-galactose + D-Glucose 1-phosphate. Reaction R00955.
4) UDP-alpha-D-galactose <=> UDP-glucose. Reaction R00291 (F5544_10275, F5544_10745, F5544_10895, galE, F5544_38715, F5544_41350), as in step 1 of module M01004.

Further reactions:
D-Galactonate => 2-Dehydro-3-deoxy-D-galactonate. D-Galactonate <=> 2-Dehydro-3-deoxy-D-galactonate + H2O (R03033, EC 4.2.1.6). Catalysed by galactonate dehydratase: dgoD (F5544_25590).
D-Tagatose 6-phosphate <=> D-Tagatose 1,6-bisphosphate. D-Tagatose 6-phosphate + ATP <=> D-Tagatose 1,6-bisphosphate + ADP (R03236, EC 2.7.1.11). Catalysed by 6-phosphofructokinase 2: F5544_23340; ATP-dependent phosphofructokinase / diphosphate-dependent phosphofructokinase: F5544_34575.
D-Tagatose 6-phosphate <=> D-Tagatose 1,6-bisphosphate. CTP + D-Tagatose 6-phosphate <=> CDP + D-Tagatose 1,6-bisphosphate (R03237, EC 2.7.1.11). Catalysed by 6-phosphofructokinase 2: F5544_23340.
D-Tagatose 6-phosphate <=> D-Tagatose 1,6-bisphosphate. UTP + D-Tagatose 6-phosphate <=> UDP + D-Tagatose 1,6-bisphosphate (R03238, EC 2.7.1.11). Catalysed by 6-phosphofructokinase 2: F5544_23340.
D-Tagatose 6-phosphate <=> D-Tagatose 1,6-bisphosphate. ITP + D-Tagatose 6-phosphate <=> IDP + D-Tagatose 1,6-bisphosphate (R03239, EC 2.7.1.11). Catalysed by 6-phosphofructokinase 2: F5544_23340.
alpha-D-Glucose <=> alpha-D-Glucose 6-phosphate. ATP + alpha-D-Glucose <=> ADP + alpha-D-Glucose 6-phosphate (R01786, EC 2.7.1.2). Catalysed by glucokinase: F5544_14995, F5544_41455, F5544_41800.
Galactan => D-Galactose. Galactan + H2O <=> D-Galactose + Galactan (R01105, EC 3.2.1.23). Catalysed by beta-galactosidase: F5544_31450.
Sucrose => D-Glucose + D-Fructose. Sucrose + H2O <=> D-Fructose + D-Glucose (R00801, EC 3.2.1.20). Catalysed by alpha-glucosidase: F5544_11210, F5544_19065, F5544_31455, F5544_36685.
D-Glucose 1-phosphate <=> UDP-glucose. UTP + D-Glucose 1-phosphate <=> Diphosphate + UDP-glucose (R00289, EC 2.7.7.9). Catalysed by UTP--glucose-1-phosphate uridylyltransferase: F5544_15380, F5544_31265, F5544_40010.
D-Glucose 1-phosphate <=> alpha-D-Glucose 6-phosphate (R00959, EC 5.4.2.2). Catalysed by phosphoglucomutase: F5544_35785.

Modules complete in this genome:
UDP-Galf biosynthesis, UDP-Glc => UDP-Galf (M01004)
